Bacterial cellulose biosynthesis in Novosphingobium lindaniclasticum LE124

Class: Glycan metabolism. Proteins placed by automatic annotation (unreviewed entries).

Member: cellulose synthase (UDP-forming) (EC 2.4.1.12). Genes: L284_04835 (T0HPV1)
  [(1->4)-beta-D-glucosyl](n) + UDP-alpha-D-glucose = [(1->4)-beta-D-glucosyl](n+1) + UDP + H(+) [RHEA:19929]
Other members. Genes: L284_04840 (T0HZ77)
